A KEGG organism pathway
Organism: Aeromonas salmonicida subsp. salmonicida A449 (Prokaryotes > Bacteria > other Gammaproteobacteria > Aeromonas)
The steps and any description are KEGG's general ones. This genome's genes are matched to them by orthology.

Interactions and regulation (reference wiring, genes placed by orthology)
- Orthophosphate is linked to phoR (relation type not given).
- phoR activates phoB by phosphorylation.
- phoB induces expression of phoA2/phoA1.
- Nitrate/Nitrite is linked to narQ (relation type not given).
- narQ activates narP by phosphorylation.
- Magnesium cation is linked to phoQ (relation type not given).
- phoQ activates phoP by phosphorylation.
- Polymyxin B is linked to phoQ (relation type not given).
- Potassium cation is linked to envZ (relation type not given).
- envZ activates ompR by phosphorylation.
- D-Glucose 6-phosphate is linked to uhpC (relation type not given).
- uhpC activates uhpB.
- uhpB activates uhpA by phosphorylation.
- uhpA induces expression of uhpT.
- rstB activates rstA by phosphorylation.
- cpxA activates cpxR by phosphorylation.
- blrB activates blrA by phosphorylation.
- D-Glucose is linked to ASA_3052 [rcsF] (relation type not given).
- csrA induces expression of ASA_3480 [barA].
- ASA_3480 [barA] activates ASA_1555 [uvrY] by phosphorylation.
- L-Noradrenaline/L-Adrenaline activates ASA_1090 [qseC].
- ASA_1090 [qseC] activates ASA_1091 [qseB] by phosphorylation.
- ASA_1091 [qseB] induces expression of flaB/flaA, lafS/fliA, lafT/pomA/motA and ASA_P4G056 [flhC].
- Potassium cation activates kdpD.
- kdpD activates kdpE by phosphorylation.
- kdpE induces expression of kdpA, kdpB and kdpC.
- Ubiquinone/Menaquinone/2-Demethylmenaquinone inhibits ASA_3387 [arcB].
- ASA_3387 [arcB] activates arcA by phosphorylation.
- glnD activates glnB.
- glnB activates glnL.
- glnL activates glnG by phosphorylation.
- glnG induces expression of glnA.
- Nitrogen is linked to glnL (relation type not given).
- rpoN induces expression of tapA.
- L-Noradrenaline/L-Adrenaline is linked to ASA_1090 [qseC] (relation type not given).
- ASA_1090 [qseC] indirectly activates ASA_0254 [glrK].
- ASA_0254 [glrK] activates the complex of ASA_0256 [glrR] + rpoN by phosphorylation.
- The complex of cheA + ASA_0636 [aer] group (ASA_0636 [aer], ASA_2523 [aer], ASA_3108 [aer], ASA_3517 [aer], ASA_0190 [mcp], ASA_0217 [mcp], ASA_0232 [mcp], ASA_0605 [mcp], ASA_0756 [mcp], ASA_0764 [mcp], ASA_0866 [mcp], ASA_0942 [mcp], ASA_1106 [mcp], ASA_1711 [mcp], ASA_1722 [mcp], ASA_1831 [mcp], ASA_1861 [mcp], ASA_2073 [mcp], ASA_2316 [mcp], ASA_2650 [mcp], ASA_2750 [mcp], ASA_2872 [mcp], ASA_2895 [mcp], ASA_3093 [mcp], ASA_3189 [mcp], ASA_3245 [mcp], ASA_3263 [mcp], ASA_3269 [mcp], ASA_3382 [mcp], ASA_3920 [mcp], ASA_4010 [mcp]) + cheW/ASA_1362 [cheW] activates cheY, cheB1/cheB and cheV/ASA_0462 [cheV] by phosphorylation.
- cheB1/cheB inhibits ASA_0636 [aer] group by demethylation.
- cheR activates ASA_0636 [aer] group by methylation.
- rpoN induces expression of flrB.
- flrB activates lafK/flrC by phosphorylation.
- Pyruvate activates ASA_1693 [btsS].
- ASA_1693 [btsS] activates ASA_1692 [btsR] by phosphorylation.
- Pyruvate activates ASA_0068 [pyrS].
- ASA_0068 [pyrS] activates ASA_0069 [pyrR] by phosphorylation.
- ASA_0069 [pyrR] induces expression of ASA_0070 [oxlT].
- lfgM/flgM inhibits lafS/fliA.

Genes
- phoR (ASA_1241): two-component system senor histidine kinase PhoR [K07636; EC 2.7.13.3]
- phoB (ASA_1240): two-component system response regulator PhoB [K07657]
- phoA2 (ASA_1538): alkaline phosphatase [K01077; EC 3.1.3.1]
- phoA1 (ASA_1539): alkaline phosphatase [K01077; EC 3.1.3.1]
- ASA_1242: phosphate-binding protein [K02040]
- phoQ (ASA_1324): two-component system sensor histidine kinase PhoQ [K07637; EC 2.7.13.3]
- phoP (ASA_1325): two-component system responsse regulator PhoP [K07660]
- envZ (ASA_4090): two-component system osmolarity sensor histidine kinase EnvZ [K07638; EC 2.7.13.3]
- ompR (ASA_4091): two-component system osmolarity response regulator OmpR [K07659]
- cpxA (ASA_4201): two-component system sensor histidine kinase CpxA [K07640; EC 2.7.13.3]
- cpxR (ASA_4200): two-component system response regulator CpxR [K07662]
- rstB (ASA_0133): two-component system sensor histidine kinase RstB [K07639; EC 2.7.13.3]
- rstA (ASA_0134): two-component system response regulator RstA [K07661]
- blrB (ASA_4345): two-component system blr regulon sensor histidine kinase [K07641; EC 2.7.13.3]
- blrA (ASA_4344): two-component system blr regulon response regulator [K07663]
- arnB (ASA_3307): UDP-4-amino-4-deoxy-L-arabinose--oxoglutarateaminotransferase [K07806; EC 2.6.1.87]
- ASA_2977: heavy metal efflux system periplasmic protein [K07798]
- czcA (ASA_2978): heavy metal efflux pump CzcA [K07787]
- ASA_1090: two-component system sensor histidine kinase [K07645; EC 2.7.13.3]
- ASA_1091: two-component system response regulator [K07666]
- ASA_P4G056: conserved hypothetical protein [K02402]
- flaB (ASA_2661): flagellin B [K02406]
- flaA (ASA_2662): flagellin A [K02406]
- lafS (ASA_0384): LafS [K02405]
- fliA (ASA_1354): RNA polymerase sigma-27 factor [K02405]
- lafT (ASA_0385): LafT [K02556]
- pomA (ASA_0993): Flagellar motor protein PomA [K02556]
- motA (ASA_1359): MotA/TolQ/ExbB proton channel [K02556]
- motA (ASA_1738): Flagellar motor component MotA [K02556]
- kdpD (ASA_0017): two-component system potassium sensor histidine kinase KdpD [K07646; EC 2.7.13.3]
- kdpE (ASA_0016): two-component system potassium response regulator KdpE [K07667]
- kdpA (ASA_0020): potassium-transporting ATPase, A chain [K01546]
- kdpB (ASA_0019): potassium-transporting ATPase, B subunit [K01547; EC 7.2.2.6]
- kdpC (ASA_0018): potassium-transporting ATPase, C chain [K01548]
- ASA_0266: DMSO/TMAO pentaheme cytochrome c subunit [K03532]
- torD (ASA_0973): chaperone protein TorD [K03533]
- ASA_3387: two-component system hybrid sensor histidine kinase/response regulator [K07648; EC 2.7.13.3]
- arcA (ASA_3047): two-component system aerobic respiration response regulator [K07773]
- tctA (ASA_2312): putative tricarboxylic transport protein TctA [K07793]
- tctB (ASA_2311): tricarboxylic transport TctB [K07794]
- tctC (ASA_2310): tricarboxylic transport protein tctC [K07795]
- dnaA (ASA_0001): chromosomal replication initiator protein DnaA [K02313]
- dcuB (ASA_2882): anaerobic C4-dicarboxylate membrane transporter [K07792]
- sfcA (ASA_1233): NAD-dependent malic enzyme [K00027; EC 1.1.1.38]
- maeA (ASA_1264): malate dehydrogenase (oxaloacetate-decarboxylating) [K00027; EC 1.1.1.38]
- ASA_1693: two-component system sensor histidine kinase [K27882; EC 2.7.13.3]
- ASA_1692: two-component system response regulator [K27883]
- ASA_0068: two-component system sensor histidine kinase [K27884; EC 2.7.13.3]
- ASA_0069: two-component system response regulator [K27885]
- ASA_0070: major facilitator superfamily protein [K08177]
- narQ (ASA_2775): two-component system nitrate/nitrite sensor histidine kinase NarQ [K07674; EC 2.7.13.3]
- narP (ASA_2776): two-component system nitrate/nitrite response regulator NarP [K07685]
- frdA (ASA_1105): fumarate reductase, flavoprotein subunit [K00244; EC 1.3.5.1]
- frdB (ASA_1104): fumarate reductase, iron-sulfur protein [K00245; EC 1.3.5.1]
- frdC (ASA_1103): fumarate reductase, 15 kDa hydrophobic protein [K00246]
- frdD (ASA_1102): fumarate reductase, 13 kDa hydrophobic protein [K00247]
- uhpC (ASA_1532): regulator of uhpT [K07783]
- uhpB (ASA_1533): two-component system sensor histidine kinase UhpB [K07675; EC 2.7.13.3]
- uhpA (ASA_1534): two-component system response regulator UhpA [K07686]
- uhpT (ASA_1396): sugar phosphate permease [K07784]
- ASA_3052: lipoprotein, putative [K06080]
- ASA_3480: two-component system hybrid sensor histidine kinase/response regulator [K07678; EC 2.7.13.3]
- ASA_1555: two-component system response regulator [K07689]
- csrA (ASA_3813): carbon storage regulator [K03563]
- bvgA (ASA_0063): two-component system response regulator [K07690]
- flp1 (ASA_2915): flp pilin [K02651]
- flpC (ASA_2912): flp pilus assembly protein FlpC [K02280]
- flpE (ASA_2910): flp pilus assembly protein FlpE [K02282]
- flpF (ASA_2909): flp pilus assembly protein FlpF [K02283; EC 7.4.2.8]
- flpH (ASA_2907): flp pilus assembly protein FlpH [K12511]
- glnD (ASA_3163): protein-P-II uridylyltransferase [K00990; EC 2.7.7.59]
- glnB (ASA_0695): nitrogen regulatory protein PII [K04751]
- glnL (ASA_4122): two-component system nitrogen sensor histidine kinase [K07708; EC 2.7.13.3]
- glnG (ASA_4123): two-component system nitrogen response regulator [K07712]
- glnA (ASA_0172): glutamine synthetase [K01915; EC 6.3.1.2]
- glnA (ASA_4120): glutamine synthetase [K01915; EC 6.3.1.2]
- atoB (ASA_2159): acetyl-CoA acetyltransferase [K00626; EC 2.3.1.9]
- dctA (ASA_1180): DAACS family C4-dicarboxylate symporter [K11103]
- rpoN (ASA_0315): RNA polymerase sigma-54 factor [K03092]
- tapA (ASA_0414): type IV prepilin TapA [K02650]
- ASA_0254: two-component system sensor histidine kinase [K07711; EC 2.7.13.3]
- ASA_0256: two-component system response regulator [K07715]
- hybO (ASA_1788): hydrogenase subunit [K06282; EC 1.12.99.6]
- hybC (ASA_1791): hydrogenase-2 large subunit [K06281; EC 1.12.99.6]
- cheR (ASA_1488): chemotaxis methyltransferase CheR [K00575; EC 2.1.1.80]
- cheR (ASA_3270): chemotaxis protein methyltransferase CheR [K00575; EC 2.1.1.80]
- ASA_0190: methyl-accepting chemotaxis protein [K03406]
- ASA_0217: methyl-accepting chemotaxis protein [K03406]
- ASA_0232: methyl-accepting chemotaxis protein [K03406]
- ASA_0605: methyl-accepting chemotaxis protein [K03406]
- ASA_0756: methyl-accepting chemotaxis transducer [K03406]
- ASA_0764: methyl-accepting chemotaxis protein [K03406]
- ASA_0866: methyl-accepting chemotaxis transducer [K03406]
- ASA_0942: methyl-accepting chemotaxis protein [K03406]
- ASA_1106: methyl-accepting chemotaxis protein [K03406]
- ASA_1711: methyl-accepting chemotaxis protein [K03406]
- ASA_1722: methyl-accepting chemotaxis protein [K03406]
- ASA_1831: methyl-accepting chemotaxis protein [K03406]
- ASA_1861: methyl-accepting chemotaxis protein [K03406]
- ASA_2073: methyl-accepting chemotaxis protein [K03406]
- ASA_2316: methyl-accepting chemotaxis protein [K03406]
- ASA_2650: methyl-accepting chemotaxis protein [K03406]
- ASA_2750: methyl-accepting chemotaxis protein [K03406]
- ASA_2872: methyl-accepting chemotaxis protein [K03406]
- ASA_2895: methyl-accepting chemotaxis protein [K03406]
- ASA_3093: methyl-accepting chemotaxis protein [K03406]
- ASA_3189: methyl-accepting chemotaxis protein [K03406]
- ASA_3245: methyl-accepting chemotaxis protein [K03406]
- ASA_3263: methyl-accepting chemotaxis protein [K03406]
- ASA_3269: methyl-accepting chemotaxis protein [K03406]
- ASA_3382: methyl-accepting chemotaxis transducer [K03406]
- ASA_3920: methyl-accepting chemotaxis protein [K03406]
- ASA_4010: methyl-accepting chemotaxis protein [K03406]
- ASA_0636: methyl-accepting chemotaxis protein [K03776]
- ASA_2523: methyl-accepting chemotaxis protein [K03776]
- ASA_3108: hypothetical methyl-accepting chemotaxis protein [K03776]
- ASA_3517: methyl-accepting chemotaxis protein [K03776]
- ASA_1362: conserved hypothetical protein [K03408]
- cheW (ASA_1363): chemotaxis protein CheW [K03408]
- cheW (ASA_3268): chemotaxis protein CheW [K03408]
- cheA (ASA_1357): two-component system chemotaxis sensor histidine kinase CheA [K03407; EC 2.7.13.3]
- cheA (ASA_3266): chemotaxis protein CheA [K03407; EC 2.7.13.3]
- cheY (ASA_1355): two-component system response regulator CheY [K03413]
- cheY (ASA_3264): two-component system chemotaxis response regulator CheY [K03413]
- cheB1 (ASA_1358): two-component system response-regulator/protein-glutamate methylesterase CheB [K03412; EC 3.1.1.61, 3.5.1.44]
- cheB (ASA_3272): two-component system chemotaxis response regulator/protein-glutamate methylesterase CheB [K03412; EC 3.1.1.61, 3.5.1.44]
- ASA_0462: two-component system chemotzxis response regulator [K03415]
- cheV (ASA_0827): two-component system chemotaxis response regulator CheV [K03415]
- cheV (ASA_1487): two-component system chemotaxis response regulator CheV [K03415]
- cheV (ASA_3302): two-component system chemotaxis response regulator CheV [K03415]
- ASA_0773: transcriptional regulator, TetR family [K10913]
- flrB (ASA_1506): two-component system flagellar sensor histidine kinase FlrB [K10942; EC 2.7.13.3]
- lafK (ASA_0353): two-component system lateral flagellar response regulator [K10943]
- flrC (ASA_1507): two-component system flagellar response regulator FlrC [K10943]
- crp (ASA_3318): catabolite gene activator [K10914]
- glsA (ASA_0837): glutaminase [K01425; EC 3.5.1.2]
- petA (ASA_0335): ubiquinol-cytochrome c reductase, iron-sulfur subunit [K00411; EC 7.1.1.8]
- petB (ASA_0336): ubiquinol-cytochrome c reductase, cytochrome b [K00412]
- petC (ASA_0337): ubiquinol-cytochrome c reductase, cytochrome c1 [K00413]
- ccoN (ASA_1985): cytochrome c oxidase, cbb3-type, subunit I [K00404; EC 7.1.1.9]
- ccoO (ASA_1984): cytochrome c oxidase, cbb3-type, subunit II [K00405]
- ccoQ (ASA_1983): cytochrome c oxidase, Cbb3-type, CcoQ subunit [K00407]
- ccoP (ASA_1982): cytochrome c oxidase, cbb3-type, subunit CcoP [K00406]
- cydA (ASA_0737): Cytochrome d ubiquinol oxidase, subunit I [K00425; EC 7.1.1.7]
- cydA (ASA_2721): cytochrome d ubiquinol oxidase, subunit I [K00425; EC 7.1.1.7]
- cydB (ASA_0738): cytochrome d ubiquinol oxidase, subunit II [K00426; EC 7.1.1.7]
- cydB (ASA_2720): cytochrome d ubiquinol oxidase, subunit II [K00426; EC 7.1.1.7]
- ASA_0739: conserved hypothetical protein [K00424; EC 7.1.1.7]
- ASA_2719: cyd operon protein YbgT [K00424; EC 7.1.1.7]
- tolC (ASA_0523): outer membrane protein TolC [K12340]
- ASA_0809: outer membrane efflux protein [K12340]
- wecB (ASA_1442): UDP-N-acetylglucosamine 2-epimerase [K01791; EC 5.1.3.14]
- ASA_2778: two-component system hybrid sensor histidine kinase/response regulator [K20974; EC 2.7.13.3]
- lfgM (ASA_0361): lateral flagella anti-sigma-28 factor, LfgM [K02398]
- flgM (ASA_1485): anti-sigma-28 factor FlgM [K02398]

This pathway is Two-component system - Aeromonas salmonicida subsp. salmonicida A449.
KEGG pathway asa02020
Class: Environmental Information Processing > Signal transduction
